Pyrimidine metabolism in Paraburkholderia fungorum
Subsystem of Paraburkholderia_fungorum_MAG_03_testmultiplegenomes (TheMEMOLab/SalmonMicrobialGenomeAtlas_SMGA), a genome-scale metabolic model of Paraburkholderia fungorum. It holds 42 reactions and 38 genes.
The model file names no subsystems; reactions are grouped by the subsystem or pathway that their identifiers have in BiGG, VMH, KEGG or MetaCyc, so a group may be only a fragment of its pathway.

1. ATP 2 deoxy 5 hydroxymethylcytidine 5 diphosphate phosphotransferase (R_rxn00107), EC 2.7.4.6
   ATP + 2do5hmc5dp -> ADP + 2do5hmc5tp  (cytosol)
   Genes: Paraburkholderia_fungorum_MAG_03__testmultiplegenomes.RAST.CDS.1743

2. ATP UDP phosphotransferase (R_rxn00117), EC 2.7.4.6
   ATP + UDP <-> ADP + UTP  (cytosol)
   Genes: Paraburkholderia_fungorum_MAG_03__testmultiplegenomes.RAST.CDS.1743

3. UTP ammonia ligase ADP forming (R_rxn00410), EC 6.3.4.2
   ATP + Ammonium + UTP -> 2 H+ + ADP + Phosphate + CTP  (cytosol)
   Genes: Paraburkholderia_fungorum_MAG_03__testmultiplegenomes.RAST.CDS.1761

4. CTP aminohydrolase (R_rxn00407), EC 3.5.4.13
   H2O + H+ + CTP -> Ammonium + UTP  (cytosol)
   Genes: Paraburkholderia_fungorum_MAG_03__testmultiplegenomes.RAST.CDS.2118

5. UTP L glutamine amido ligase ADP forming (R_rxn00412), EC 6.3.4.2
   ATP + H2O + L-Glutamine + UTP -> 2 H+ + ADP + Phosphate + L-Glutamate + CTP  (cytosol)
   Genes: Paraburkholderia_fungorum_MAG_03__testmultiplegenomes.RAST.CDS.1761

6. ATP CDP phosphotransferase (R_rxn00409), EC 2.7.4.6
   ATP + CDP <-> ADP + CTP  (cytosol)
   Genes: Paraburkholderia_fungorum_MAG_03__testmultiplegenomes.RAST.CDS.1743

7. Cytidine 5 monophosphate phosphohydrolase (R_rxn00363), EC 3.1.3.5, 3.1.3.91
   H2O + CMP -> Phosphate + Cytidine  (cytosol)
   Genes: Paraburkholderia_fungorum_MAG_03__testmultiplegenomes.RAST.CDS.3200 or Paraburkholderia_fungorum_MAG_03__testmultiplegenomes.RAST.CDS.971

8. Cytidine aminohydrolase (R_rxn01368), EC 3.5.4.5
   H2O + H+ + Cytidine -> Ammonium + Uridine  (cytosol)
   Genes: Paraburkholderia_fungorum_MAG_03__testmultiplegenomes.RAST.CDS.2268

9. ATP CMP phosphotransferase (R_rxn00364), EC 2.7.4.14, 2.7.4.25
   ATP + H+ + CMP <-> ADP + CDP  (cytosol)
   Genes: Paraburkholderia_fungorum_MAG_03__testmultiplegenomes.RAST.CDS.3693

10. 2 Deoxycytidine diphosphate oxidized thioredoxin 2 oxidoreductase (R_rxn06076), EC 1.17.4.1
   CDP + Reduced thioredoxin -> H2O + DCDP + Oxidized thioredoxin  (cytosol)
   Genes: Paraburkholderia_fungorum_MAG_03__testmultiplegenomes.RAST.CDS.339 or Paraburkholderia_fungorum_MAG_03__testmultiplegenomes.RAST.CDS.337

11. ATP dCMP phosphotransferase (R_rxn01219), EC 2.7.4.14, 2.7.4.25
   ATP + H+ + DCMP <-> ADP + DCDP  (cytosol)
   Genes: Paraburkholderia_fungorum_MAG_03__testmultiplegenomes.RAST.CDS.3693

12. ATP dCDP phosphotransferase (R_rxn01673), EC 2.7.4.6
   ATP + DCDP <-> ADP + DCTP  (cytosol)
   Genes: Paraburkholderia_fungorum_MAG_03__testmultiplegenomes.RAST.CDS.1743

13. dCTP aminohydrolase (R_rxn01672), EC 3.5.4.13
   H2O + H+ + DCTP -> Ammonium + DUTP  (cytosol)
   Genes: Paraburkholderia_fungorum_MAG_03__testmultiplegenomes.RAST.CDS.2118

14. dUTP nucleotidohydrolase (R_rxn01519), EC 3.6.1.19, 3.6.1.23
   H2O + DUTP -> 2 H+ + Diphosphate + DUMP  (cytosol)
   Genes: Paraburkholderia_fungorum_MAG_03__testmultiplegenomes.RAST.CDS.6236

15. 5 10 Methylenetetrahydrofolate dUMP C methyltransferase (R_rxn01520), EC 2.1.1.45
   5,10-Methylenetetrahydrofolate + DUMP -> 7,8-Dihydrofolate + DTMP  (cytosol)
   Genes: Paraburkholderia_fungorum_MAG_03__testmultiplegenomes.RAST.CDS.3091

16. Thymidylate 5 phosphohydrolase (R_rxn01145), EC 3.1.3.35, 3.1.3.5
   H2O + DTMP -> Phosphate + Thymidine  (cytosol)
   Genes: Paraburkholderia_fungorum_MAG_03__testmultiplegenomes.RAST.CDS.3200 or Paraburkholderia_fungorum_MAG_03__testmultiplegenomes.RAST.CDS.971

17. 2 Deoxyuridine 5 monophosphate phosphohydrolase (R_rxn01521), EC 3.1.3.5
   H2O + DUMP -> Phosphate + Deoxyuridine  (cytosol)
   Genes: Paraburkholderia_fungorum_MAG_03__testmultiplegenomes.RAST.CDS.971 or Paraburkholderia_fungorum_MAG_03__testmultiplegenomes.RAST.CDS.971 or Paraburkholderia_fungorum_MAG_03__testmultiplegenomes.RAST.CDS.3200

18. ATP dUDP phosphotransferase (R_rxn01678), EC 2.7.4.6
   ATP + DUDP <-> ADP + DUTP  (cytosol)
   Genes: Paraburkholderia_fungorum_MAG_03__testmultiplegenomes.RAST.CDS.1743

19. hydrogen carbonate L glutamine amido ligase ADP forming carbamate phosphorylating (R_rxn00414), EC 6.3.5.5
   2 ATP + H2O + L-Glutamine + Bicarbonate -> 2 H+ + 2 ADP + Phosphate + L-Glutamate + Carbamoyl phosphate  (cytosol)
   Genes: Paraburkholderia_fungorum_MAG_03__testmultiplegenomes.RAST.CDS.3183 and Paraburkholderia_fungorum_MAG_03__testmultiplegenomes.RAST.CDS.3182

20. carbamoyl phosphate L aspartate carbamoyltransferase (R_rxn01018), EC 2.1.3.2
   Carbamoyl phosphate + L-Aspartate -> H+ + Phosphate + N-Carbamoyl-L-aspartate  (cytosol)
   Genes: Paraburkholderia_fungorum_MAG_03__testmultiplegenomes.RAST.CDS.5677 or Paraburkholderia_fungorum_MAG_03__testmultiplegenomes.RAST.CDS.1072

21. S dihydroorotate amidohydrolase (R_rxn01465), EC 3.5.2.3
   H2O + dhor_S <-> H+ + N-Carbamoyl-L-aspartate  (cytosol)
   Genes: Paraburkholderia_fungorum_MAG_03__testmultiplegenomes.RAST.CDS.6544 or Paraburkholderia_fungorum_MAG_03__testmultiplegenomes.RAST.CDS.4718 or Paraburkholderia_fungorum_MAG_03__testmultiplegenomes.RAST.CDS.5678

22. P1 P4 bis5 uridyl tetraphosphate uridylohydrolase (R_rxn00714), EC 3.6.1.17
   H2O + up4g -> H+ + UTP + UMP  (cytosol)
   Genes: Paraburkholderia_fungorum_MAG_03__testmultiplegenomes.RAST.CDS.4320

23. ATP UMP phosphotransferase (R_rxn00119), EC 2.7.4.14, 2.7.4.22, 2.7.4.4
   ATP + H+ + UMP -> ADP + UDP  (cytosol)
   Genes: unknown gene

24. Uridine 5 monophosphate phosphohydrolase (R_rxn00708), EC 3.1.3.5
   H2O + UMP -> Phosphate + Uridine  (cytosol)
   Genes: Paraburkholderia_fungorum_MAG_03__testmultiplegenomes.RAST.CDS.3200 or Paraburkholderia_fungorum_MAG_03__testmultiplegenomes.RAST.CDS.971

25. Cytosine aminohydrolase (R_rxn00717), EC 3.5.4.1
   H2O + H+ + Cytosine -> Ammonium + Uracil  (cytosol)
   Genes: Paraburkholderia_fungorum_MAG_03__testmultiplegenomes.RAST.CDS.1886 or Paraburkholderia_fungorum_MAG_03__testmultiplegenomes.RAST.CDS.1918

26. UMP diphosphate phospho alpha D ribosyltransferase (R_rxn00711), EC 2.4.2.9
   5-Phospho-alpha-D-ribose 1-diphosphate + Uracil -> H+ + Diphosphate + UMP  (cytosol)
   Genes: Paraburkholderia_fungorum_MAG_03__testmultiplegenomes.RAST.CDS.88 and Paraburkholderia_fungorum_MAG_03__testmultiplegenomes.RAST.CDS.5676

27. 5 6 Dihydrouracil NAD plus oxidoreductase (R_rxn00719), EC 1.3.1.1
   NAD+ + 5,6-dihydrouracil <-> H+ + NADH + Uracil  (cytosol)
   Genes: Paraburkholderia_fungorum_MAG_03__testmultiplegenomes.RAST.CDS.1997 or Paraburkholderia_fungorum_MAG_03__testmultiplegenomes.RAST.CDS.1998

28. 5 Methylcytosine aminohydrolase (R_rxn01025), EC 3.5.4.1
   H2O + H+ + 5mtc -> Ammonium + Thymine  (cytosol)
   Genes: Paraburkholderia_fungorum_MAG_03__testmultiplegenomes.RAST.CDS.1918 or Paraburkholderia_fungorum_MAG_03__testmultiplegenomes.RAST.CDS.1886

29. Orotidine 5 phosphate diphosphate phospho alpha D ribosyl transferase (R_rxn01362), EC 2.4.2.10
   5-Phospho-alpha-D-ribose 1-diphosphate + Orotate -> H+ + Diphosphate + Orotidine 5'-phosphate  (cytosol)
   Genes: Paraburkholderia_fungorum_MAG_03__testmultiplegenomes.RAST.CDS.3869

30. orotidine 5 phosphate carboxy lyase UMP forming (R_rxn00710), EC 4.1.1.23
   H+ + Orotidine 5'-phosphate -> CO2 + UMP  (cytosol)
   Genes: Paraburkholderia_fungorum_MAG_03__testmultiplegenomes.RAST.CDS.4764

31. ATP dTDP phosphotransferase (R_rxn01512), EC 2.7.4.6
   ATP + DTDP <-> ADP + DTTP  (cytosol)
   Genes: Paraburkholderia_fungorum_MAG_03__testmultiplegenomes.RAST.CDS.1743

32. 5 6 Dihydrouracil amidohydrolase (R_rxn01626), EC 3.5.2.2
   H2O + 5,6-dihydrouracil -> H+ + N-Carbamoyl-beta-alanine  (cytosol)
   Genes: Paraburkholderia_fungorum_MAG_03__testmultiplegenomes.RAST.CDS.1995 or Paraburkholderia_fungorum_MAG_03__testmultiplegenomes.RAST.CDS.555

33. N Carbamoyl beta alanine amidohydrolase (R_rxn00654), EC 3.5.1.6
   H2O + 2 H+ + N-Carbamoyl-beta-alanine -> CO2 + Ammonium + Beta-Alanine  (cytosol)
   Genes: Paraburkholderia_fungorum_MAG_03__testmultiplegenomes.RAST.CDS.1999 or Paraburkholderia_fungorum_MAG_03__testmultiplegenomes.RAST.CDS.6680

34. 5 6 Dihydrothymine amidohydrolase (R_rxn02190), EC 3.5.2.2
   H2O + 5,6-Dihydrothymine -> H+ + 3-Ureidoisobutyrate  (cytosol)
   Genes: Paraburkholderia_fungorum_MAG_03__testmultiplegenomes.RAST.CDS.1995 or Paraburkholderia_fungorum_MAG_03__testmultiplegenomes.RAST.CDS.555

35. 3 Ureidoisobutyrate amidohydrolase (R_rxn03188), EC 3.5.1.6
   H2O + 2 H+ + 3-Ureidoisobutyrate -> CO2 + Ammonium + L-3-Amino-isobutanoate  (cytosol)
   Genes: Paraburkholderia_fungorum_MAG_03__testmultiplegenomes.RAST.CDS.6680 or Paraburkholderia_fungorum_MAG_03__testmultiplegenomes.RAST.CDS.1999

36. 2 3 Cyclic UMP 3 nucleotidohydrolase (R_rxn02522), EC 3.1.4.16
   H2O + 2',3'-Cyclic UMP -> H+ + 3 UMP  (cytosol)
   Genes: Paraburkholderia_fungorum_MAG_03__testmultiplegenomes.RAST.CDS.2290

37. 2 3 Cyclic CMP 3 nucleotidohydrolase (R_rxn02762), EC 3.1.4.16
   H2O + 2',3'-Cyclic CMP -> H+ + 3 CMP  (cytosol)
   Genes: Paraburkholderia_fungorum_MAG_03__testmultiplegenomes.RAST.CDS.2290

38. NADPH oxidized thioredoxin oxidoreductase (R_rxn05289), EC 1.6.4.5, 1.8.1.9
   NADP+ + Reduced thioredoxin -> H+ + NADPH + Oxidized thioredoxin  (cytosol)
   Genes: Paraburkholderia_fungorum_MAG_03__testmultiplegenomes.RAST.CDS.5097 or Paraburkholderia_fungorum_MAG_03__testmultiplegenomes.RAST.CDS.682 or Paraburkholderia_fungorum_MAG_03__testmultiplegenomes.RAST.CDS.4810 or Paraburkholderia_fungorum_MAG_03__testmultiplegenomes.RAST.CDS.6002 or Paraburkholderia_fungorum_MAG_03__testmultiplegenomes.RAST.CDS.434 or Paraburkholderia_fungorum_MAG_03__testmultiplegenomes.RAST.CDS.2135

39. 2 Deoxyuridine 5 diphosphate oxidized thioredoxin 2 oxidoreductase (R_rxn06075), EC 1.17.4.1
   UDP + Reduced thioredoxin -> H2O + DUDP + Oxidized thioredoxin  (cytosol)
   Genes: Paraburkholderia_fungorum_MAG_03__testmultiplegenomes.RAST.CDS.339 or Paraburkholderia_fungorum_MAG_03__testmultiplegenomes.RAST.CDS.337

40. 2 Deoxycytidine 5 monophosphate phosphohydrolase (R_rxn01218), EC 3.1.3.-, 3.1.3.5
   H2O + DCMP -> Phosphate + Deoxycytidine  (cytosol)
   Genes: Paraburkholderia_fungorum_MAG_03__testmultiplegenomes.RAST.CDS.971 or Paraburkholderia_fungorum_MAG_03__testmultiplegenomes.RAST.CDS.3200

41. ATP deoxycitidine 5 phosphotransferase (R_rxn01220), EC 2.7.1.145, 2.7.1.74
   ATP + Deoxycytidine -> H+ + ADP + DCMP  (cytosol)
   Genes: unknown gene

42. Deoxycytidine aminohydrolase (R_rxn01800), EC 3.5.4.14, 3.5.4.5
   H2O + H+ + Deoxycytidine -> Ammonium + Deoxyuridine  (cytosol)
   Genes: Paraburkholderia_fungorum_MAG_03__testmultiplegenomes.RAST.CDS.2268